Lysine degradation - Adhaeribacter radiodurans
KEGG pathway add00310
Organism: Adhaeribacter radiodurans (Prokaryotes > Bacteria > Bacteroidota > Adhaeribacter)
Genes are placed on KEGG's reference pathway by orthology. The organism may not use every step.
Class: Metabolism > Amino acid metabolism

Reactions:
5-Oxopentanoate <=> Glutarate. 5-Oxopentanoate + NAD+ + H2O <=> Glutarate + NADH + H+ (R02401, EC 1.2.1.20). Catalysed by succinate-semialdehyde dehydrogenase / glutarate-semialdehyde dehydrogenase: HUW48_12605.
Glutaryl-CoA => Crotonoyl-CoA. Glutaryl-CoA + Electron-transferring flavoprotein <=> Crotonoyl-CoA + Reduced electron-transferring flavoprotein + CO2 (R02488, EC 1.3.8.6). Catalysed by glutaryl-CoA dehydrogenase: HUW48_15960.
Crotonoyl-CoA => (S)-3-Hydroxybutanoyl-CoA. (S)-3-Hydroxybutanoyl-CoA <=> Crotonoyl-CoA + H2O (R03026, EC 4.2.1.17). Catalysed by enoyl-CoA hydratase: HUW48_07770.
Acetoacetyl-CoA => Acetyl-CoA. 2 Acetyl-CoA <=> CoA + Acetoacetyl-CoA (R00238, EC 2.3.1.9). Catalysed by acetyl-CoA C-acetyltransferase: HUW48_08625.
L-2-Aminoadipate 6-semialdehyde <=> L-2-Aminoadipate (R13037). Catalysed by L-aminoadipate-semialdehyde dehydrogenase: HUW48_20310.
[Dihydrolipoyllysine-residue succinyltransferase] S-glutaryldihydrolipoyllysine => Glutaryl-CoA. Glutaryl-CoA + Enzyme N6-(dihydrolipoyl)lysine <=> CoA + [Dihydrolipoyllysine-residue succinyltransferase] S-glutaryldihydrolipoyllysine (R02571, EC 2.3.1.61). Catalysed by 2-oxoglutarate dehydrogenase E2 component (dihydrolipoamide succinyltransferase): HUW48_19285, odhB (HUW48_22910).
Enzyme N6-(dihydrolipoyl)lysine => Enzyme N6-(lipoyl)lysine. Enzyme N6-(dihydrolipoyl)lysine + NAD+ <=> Enzyme N6-(lipoyl)lysine + NADH + H+ (R07618, EC 1.8.1.4). Catalysed by dihydrolipoyl dehydrogenase: lpdA (HUW48_18965), lpdA (HUW48_22900).
